A KEGG organism pathway
Organism: Maribacter cobaltidurans (Prokaryotes > Bacteria > Bacteroidota > Maribacter)
Derived from the reference map by orthology, which does not show that the pathway is active here.

[Genes]
  CJ263_04095: transporter [K12340]
  CJ263_10130: transporter [K12340]
  CJ263_06825: transporter [K12340]
  CJ263_07040: transporter [K12340]
  CJ263_00090: transporter [K12340]
  CJ263_10950: transporter [K12340]
  CJ263_02885: protein translocase subunit SecDF [K12257]
  secE (CJ263_14360): preprotein translocase subunit SecE [K03073]
  secG (CJ263_10860): preprotein translocase subunit SecG [K03075]
  CJ263_03510: preprotein translocase subunit SecY [K03076]
  yajC (CJ263_02130): preprotein translocase subunit YajC [K03210]
  CJ263_14755: membrane protein insertase YidC [K03217]
  secA (CJ263_01680): preprotein translocase subunit SecA [K03070; EC 7.4.2.8]
  CJ263_14640: signal recognition particle-docking protein FtsY [K03110]
  CJ263_03375: signal recognition particle protein [K03106; EC 3.6.5.4]
  CJ263_08200: twin-arginine translocase TatA/TatE family subunit [K03116]
  CJ263_13905: sec-independent translocation protein MttA [K03116]
  tatC (CJ263_01600): twin-arginine translocase subunit TatC [K03118]

The pathway described above: Bacterial secretion system - Maribacter cobaltidurans
KEGG pathway marb03070
Class: Environmental Information Processing > Membrane transport
